Organism: Populus trichocarpa
Source: MapMan bin assignment (PLAZA 5.0)

Genes assigned to this bin (4):
LOC7477831, LOC7497507, LOC7492789, LOC7457410

MapMan bin: Lipid metabolism > sphingolipid biosynthesis > serine C-palmitoyltransferase regulator (ORM)
Identifier: 5.4.2
Parent bin: Lipid metabolism > sphingolipid biosynthesis
